Organism: Schrenkiella parvula
Source: MapMan bin assignment (PLAZA 5.0)

Genes assigned to this bin (2):
- Sp3g03870
- Sp2g20420

MapMan bin: RNA processing > mRNA silencing > miRNA pathway > miRNA nuclear export factor (HASTY)
Identifier: 16.9.2.5
Parent bin: RNA processing > mRNA silencing > miRNA pathway
